A KEGG organism pathway
Organism: Corynebacterium pyruviciproducens (Prokaryotes > Bacteria > Actinomycetota > Corynebacterium)
Genes are placed on KEGG's reference pathway by orthology. The organism may not use every step.

## Reaction sequence 1 (genes listed for only part of it)
Step 1: CO2 + D-Ribulose 1,5-bisphosphate => 3-Phospho-D-glycerate. Reaction R00024. No gene is listed for this step.
Step 2: 3-Phospho-D-glycerate => 3-Phospho-D-glyceroyl phosphate. ATP + 3-Phospho-D-glycerate <=> ADP + 3-Phospho-D-glyceroyl phosphate (R01512, EC 2.7.2.3). Catalysed by phosphoglycerate kinase: CYJ47_05715.
Step 3: 3-Phospho-D-glyceroyl phosphate => D-Glyceraldehyde 3-phosphate. D-Glyceraldehyde 3-phosphate + Orthophosphate + NAD+ <=> 3-Phospho-D-glyceroyl phosphate + NADH + H+ (R01061, EC 1.2.1.12). Catalysed by glyceraldehyde 3-phosphate dehydrogenase (phosphorylating): gap (CYJ47_05710).
Step 4: D-Glyceraldehyde 3-phosphate <=> Glycerone phosphate (R01015, EC 5.3.1.1). Catalysed by triosephosphate isomerase (TIM): tpiA (CYJ47_05720).
Step 5: D-Glyceraldehyde 3-phosphate + Glycerone phosphate => D-Fructose 1,6-bisphosphate. D-Fructose 1,6-bisphosphate <=> Glycerone phosphate + D-Glyceraldehyde 3-phosphate (R01068, EC 4.1.2.13). Catalysed by fructose-bisphosphate aldolase, class II: fbaA (CYJ47_00780).
Step 6: D-Fructose 1,6-bisphosphate => D-Fructose 6-phosphate. D-Fructose 1,6-bisphosphate + H2O <=> D-Fructose 6-phosphate + Orthophosphate (R00762, EC 3.1.3.11). Catalysed by fructose-1,6-bisphosphatase II: glpX (CYJ47_08155).
Step 7: D-Fructose 6-phosphate + D-Glyceraldehyde 3-phosphate <=> D-Erythrose 4-phosphate + D-Xylulose 5-phosphate (R01067, EC 2.2.1.1). Catalysed by transketolase: tkt (CYJ47_05775).
Step 8: D-Erythrose 4-phosphate + Glycerone phosphate => Sedoheptulose 1,7-bisphosphate. Sedoheptulose 1,7-bisphosphate <=> Glycerone phosphate + D-Erythrose 4-phosphate (R01829, EC 4.1.2.13). Catalysed by fructose-bisphosphate aldolase, class II: fbaA.
Step 9: From the product of step 7: D-Erythrose 4-phosphate + D-Fructose 6-phosphate => Sedoheptulose 7-phosphate + D-Glyceraldehyde 3-phosphate. Sedoheptulose 7-phosphate + D-Glyceraldehyde 3-phosphate <=> D-Erythrose 4-phosphate + D-Fructose 6-phosphate (R08575, EC 2.2.1.2). Catalysed by transaldolase: tal (CYJ47_05770).
Step 10: From the product of step 8: Sedoheptulose 1,7-bisphosphate => Sedoheptulose 7-phosphate. Reaction R01845. No gene is listed for this step.
Step 11: Sedoheptulose 7-phosphate + D-Glyceraldehyde 3-phosphate <=> D-Ribose 5-phosphate + D-Xylulose 5-phosphate (R01641, EC 2.2.1.1). Catalysed by transketolase: tkt.
Step 12: D-Ribose 5-phosphate <=> D-Ribulose 5-phosphate (R01056, EC 5.3.1.6). Catalysed by ribose 5-phosphate isomerase B: CYJ47_03065.
Step 13: From the product of step 11: D-Xylulose 5-phosphate => D-Ribulose 5-phosphate. D-Ribulose 5-phosphate <=> D-Xylulose 5-phosphate (R01529, EC 5.1.3.1). Catalysed by ribulose-phosphate 3-epimerase: rpe (CYJ47_05655).
Step 14: D-Ribulose 5-phosphate => D-Ribulose 1,5-bisphosphate. Reaction R01523. No gene is listed for this step.

## Further reactions
* Oxaloacetate => (S)-Malate. (S)-Malate + NAD+ <=> Oxaloacetate + NADH + H+ (R00342, EC 1.1.1.37). Catalysed by malate dehydrogenase: CYJ47_03155.

Name of this pathway: Carbon fixation in photosynthetic organisms - Corynebacterium pyruviciproducens
KEGG pathway cpyr00710
Class: Metabolism > Energy metabolism
